Lelliottia_amnigena_S16_bc16_testmultiplegenomes (TheMEMOLab/SalmonMicrobialGenomeAtlas_SMGA), a genome-scale metabolic model of Lelliottia amnigena: subsystems with one or two reactions
The model file names no subsystems; reactions are grouped by the subsystem or pathway that their identifiers have in BiGG, VMH, KEGG or MetaCyc, so a group may be only a fragment of its pathway.

(aminomethyl)phosphonate degradation
1. diphosphate phosphohydrolase, EC 3.6.1.1
   H2O + Diphosphate -> H+ + 2 Phosphate  (cytosol)
   Genes: Lelliottia_amnigena_S16_bc16__testmultiplegenomes.RAST.CDS.4884 or Lelliottia_amnigena_S16_bc16__testmultiplegenomes.RAST.CDS.1929

iron reduction and absorption
1. Fe2 plus NAD plus oxidoreductase, EC 1.16.1.7
   H+ + 2 Fe2+ + Nicotinamide adenine dinucleotide <-> 2 Iron (Fe3+) + Nicotinamide adenine dinucleotide - reduced  (cytosol)
   Genes: unknown gene

pyruvate fermentation to acetate and lactate I
1. pyruvate NAD plus 2 oxidoreductase CoA acetylating, EC 1.2.1.-, 1.2.1.M10, 1.2.4.1
   Pyruvate + Nicotinamide adenine dinucleotide + Coenzyme A -> CO2 + Nicotinamide adenine dinucleotide - reduced + Acetyl-CoA  (cytosol)
   Genes: Lelliottia_amnigena_S16_bc16__testmultiplegenomes.RAST.CDS.1647 or Lelliottia_amnigena_S16_bc16__testmultiplegenomes.RAST.CDS.1650 or Lelliottia_amnigena_S16_bc16__testmultiplegenomes.RAST.CDS.1647 or (Lelliottia_amnigena_S16_bc16__testmultiplegenomes.RAST.CDS.1648 or Lelliottia_amnigena_S16_bc16__testmultiplegenomes.RAST.CDS.1649)

pyruvate fermentation to ethanol II
1. pyruvate carboxy lyase acetaldehyde forming, EC 4.1.1.1
   H+ + Pyruvate -> CO2 + Acetaldehyde  (cytosol)
   Genes: Lelliottia_amnigena_S16_bc16__testmultiplegenomes.RAST.CDS.3833 or Lelliottia_amnigena_S16_bc16__testmultiplegenomes.RAST.CDS.3832

Taurine and hypotaurine metabolism
1. acetyl CoA phosphate acetyltransferase, EC 2.3.1.8
   Phosphate + Acetyl-CoA <-> Coenzyme A + Acetyl phosphate  (cytosol)
   Genes: Lelliottia_amnigena_S16_bc16__testmultiplegenomes.RAST.CDS.3912
2. ATP acetate phosphotransferase, EC 2.7.2.1, 2.7.2.15
   ATP + Acetate <-> ADP + Acetyl phosphate  (cytosol)
   Genes: Lelliottia_amnigena_S16_bc16__testmultiplegenomes.RAST.CDS.3069 or Lelliottia_amnigena_S16_bc16__testmultiplegenomes.RAST.CDS.3913

superoxide radicals degradation
1. superoxide superoxide oxidoreductase, EC 1.15.1.1
   O2 + Hydrogen peroxide -> 2 H+ + 2 Superoxide anion  (cytosol)
   Genes: Lelliottia_amnigena_S16_bc16__testmultiplegenomes.RAST.CDS.2498 or Lelliottia_amnigena_S16_bc16__testmultiplegenomes.RAST.CDS.411 or Lelliottia_amnigena_S16_bc16__testmultiplegenomes.RAST.CDS.424

glucose and glucose-1-phosphate degradation
1. D Glucose 1 phosphate phosphohydrolase, EC 3.1.3.10
   H2O + D-Glucose 1-phosphate -> Phosphate + D-Glucose  (cytosol)
   Genes: Lelliottia_amnigena_S16_bc16__testmultiplegenomes.RAST.CDS.772 or Lelliottia_amnigena_S16_bc16__testmultiplegenomes.RAST.CDS.2466

D-Alanine metabolism
1. alanine racemase, EC 5.1.1.1
   L-Alanine <-> D-Alanine  (cytosol)
   Genes: Lelliottia_amnigena_S16_bc16__testmultiplegenomes.RAST.CDS.4523 or Lelliottia_amnigena_S16_bc16__testmultiplegenomes.RAST.CDS.2096
2. D alanine D alanine ligase ADP forming, EC 6.3.2.4
   ATP + 2 D-Alanine -> H+ + ADP + Phosphate + D-Alanyl-D-alanine  (cytosol)
   Genes: Lelliottia_amnigena_S16_bc16__testmultiplegenomes.RAST.CDS.1496 or Lelliottia_amnigena_S16_bc16__testmultiplegenomes.RAST.CDS.1677

Carbon fixation pathways in prokaryotes
1. Succinate acceptor oxidoreductase, EC 1.3.99.1
   H+ + Flavin adenine dinucleotide oxidized + Succinate -> Fumarate + Flavin adenine dinucleotide reduced  (cytosol)
   Genes: Lelliottia_amnigena_S16_bc16__testmultiplegenomes.RAST.CDS.1097 or Lelliottia_amnigena_S16_bc16__testmultiplegenomes.RAST.CDS.1098 or Lelliottia_amnigena_S16_bc16__testmultiplegenomes.RAST.CDS.2005 or Lelliottia_amnigena_S16_bc16__testmultiplegenomes.RAST.CDS.2006
2. propanoyl CoA NADP plus 2 oxidoreductase, EC 1.3.1.-, 1.3.1.84
   Nicotinamide adenine dinucleotide phosphate - reduced + Propenoyl-CoA <-> Nicotinamide adenine dinucleotide phosphate + Propanoyl-CoA  (cytosol)
   Genes: Lelliottia_amnigena_S16_bc16__testmultiplegenomes.RAST.CDS.2921

beta-Alanine metabolism
1. L aspartate 1 carboxy lyase beta alanine forming, EC 4.1.1.11, 4.1.1.15
   H+ + L-Aspartate -> CO2 + Beta-Alanine  (cytosol)
   Genes: Lelliottia_amnigena_S16_bc16__testmultiplegenomes.RAST.CDS.1630
2. Pantoate beta alanine ligase AMP forming, EC 6.3.2.1
   ATP + Beta-Alanine + pant_R -> 2 H+ + Diphosphate + AMP + pnto_R  (cytosol)
   Genes: Lelliottia_amnigena_S16_bc16__testmultiplegenomes.RAST.CDS.1629

pentose phosphate pathway (oxidative branch) I
1. D glucose 6 phosphate NADP plus 1 oxidoreductase, EC 1.1.1.363, 1.1.1.49
   Nicotinamide adenine dinucleotide phosphate + D-Glucose 6-phosphate -> H+ + Nicotinamide adenine dinucleotide phosphate - reduced + 6-phospho-D-glucono-1,5-lactone  (cytosol)
   Genes: Lelliottia_amnigena_S16_bc16__testmultiplegenomes.RAST.CDS.4457

trehalose biosynthesis I
1. UDP glucose D glucose 6 phosphate 1 alpha D glucosyltransferase, EC 2.4.1.15
   UDPglucose + D-Glucose 6-phosphate <-> UDP + Alpha,alpha'-Trehalose 6-phosphate  (cytosol)
   Genes: Lelliottia_amnigena_S16_bc16__testmultiplegenomes.RAST.CDS.4401

glycerol degradation V
1. Phosphoenolpyruvate glycerone phosphotransferase, EC 2.7.1.121
   Phosphoenolpyruvate + Dihydroxyacetone <-> Pyruvate + Dihydroxyacetone phosphate  (cytosol)
   Genes: Lelliottia_amnigena_S16_bc16__testmultiplegenomes.RAST.CDS.3810

Inositol phosphate metabolism
1. 1D myo Inositol 1 phosphate phosphohydrolase, EC 3.1.3.25
   H2O + 1D-myo-Inositol 1-phosphate -> Phosphate + Myo-Inositol  (cytosol)
   Genes: Lelliottia_amnigena_S16_bc16__testmultiplegenomes.RAST.CDS.3717
2. 1D myo Inositol 4 phosphate phosphohydrolase, EC 3.1.3.25
   H2O + 1D-myo-Inositol 4-phosphate -> Phosphate + Myo-Inositol  (cytosol)
   Genes: Lelliottia_amnigena_S16_bc16__testmultiplegenomes.RAST.CDS.3717

Tyrosine metabolism
1. 4 fumarylacetoacetate fumarylhydrolase, EC 3.7.1.2
   H+ + Fumarate + Acetoacetate <-> H2O + 4 Fumarylacetoacetate  (cytosol)
   Genes: Lelliottia_amnigena_S16_bc16__testmultiplegenomes.RAST.CDS.3264

Biosynthesis of siderophore group nonribosomal peptides
1. Isochorismate pyruvate hydrolase, EC 3.3.2.1
   H2O + Isochorismate -> Pyruvate + 2,3-Dihydro-2,3-dihydroxybenzoate  (cytosol)
   Genes: Lelliottia_amnigena_S16_bc16__testmultiplegenomes.RAST.CDS.1221 or Lelliottia_amnigena_S16_bc16__testmultiplegenomes.RAST.CDS.1221 or Lelliottia_amnigena_S16_bc16__testmultiplegenomes.RAST.CDS.515
2. 2 3 dihydro 2 3 dihydroxybenzoate NAD plus oxidoreductase, EC 1.3.1.28
   Nicotinamide adenine dinucleotide + 2,3-Dihydro-2,3-dihydroxybenzoate -> H+ + Nicotinamide adenine dinucleotide - reduced + 2,3-Dihydroxybenzoate  (cytosol)
   Genes: Lelliottia_amnigena_S16_bc16__testmultiplegenomes.RAST.CDS.1220

superpathway of (Kdo)2-lipid A biosynthesis
1. D arabinose 5 phosphate aldose ketose isomerase, EC 5.3.1.13
   D-Arabinose 5-phosphate <-> D-Ribulose 5-phosphate  (cytosol)
   Genes: Lelliottia_amnigena_S16_bc16__testmultiplegenomes.RAST.CDS.3487 or Lelliottia_amnigena_S16_bc16__testmultiplegenomes.RAST.CDS.2984

sedoheptulose bisphosphate bypass
1. ATP Sedoheptulose 7 phosphate 1 phosphotransferase, EC 2.7.1.11
   ATP + Sedoheptulose 7-phosphate -> H+ + ADP + Sedoheptulose 1,7-bisphosphate  (cytosol)
   Genes: Lelliottia_amnigena_S16_bc16__testmultiplegenomes.RAST.CDS.2509

L-lysine biosynthesis I
1. L Aspartate 4 semialdehyde hydro lyase adding pyruvate and cyclizing, EC 4.2.1.52
   Pyruvate + L-Aspartate 4-semialdehyde -> 2 H2O + H+ + 2,3-Dihydrodipicolinate  (cytosol)
   Genes: Lelliottia_amnigena_S16_bc16__testmultiplegenomes.RAST.CDS.3775

2-deoxy-D-glucose 6-phosphate degradation
1. 2 Deoxy D glucose 6 phosphate phosphohydrolase, EC 3.1.3.68
   H2O + 2 Deoxy D glucose 6 phosphate C6H11O8P -> H+ + Phosphate + 2 Deoxy D glucose C6H12O5  (cytosol)
   Genes: Lelliottia_amnigena_S16_bc16__testmultiplegenomes.RAST.CDS.533
2. R04049, EC 1.1.1.125
   Nicotinamide adenine dinucleotide + 2-Deoxy-D-gluconate <-> H+ + Nicotinamide adenine dinucleotide - reduced + 3-Dehydro-2-deoxy-D-gluconate  (cytosol)
   Genes: Lelliottia_amnigena_S16_bc16__testmultiplegenomes.RAST.CDS.3353 or Lelliottia_amnigena_S16_bc16__testmultiplegenomes.RAST.CDS.534

Aminobenzoate degradation
1. 4 Nitrophenyl phosphate phosphohydrolase, EC 3.1.3.1, 3.1.3.2, 3.1.3.41
   H2O + 4-nitrophenyl phosphate(2-) -> Phosphate + 4-Nitrophenol  (cytosol)
   Genes: Lelliottia_amnigena_S16_bc16__testmultiplegenomes.RAST.CDS.1492
2. Acylamide aminohydrolase, EC 3.5.1.4
   H2O + bzam -> Ammonium + Benzoate  (cytosol)
   Genes: Lelliottia_amnigena_S16_bc16__testmultiplegenomes.RAST.CDS.1546 or Lelliottia_amnigena_S16_bc16__testmultiplegenomes.RAST.CDS.1170 or Lelliottia_amnigena_S16_bc16__testmultiplegenomes.RAST.CDS.1169

Tryptophan metabolism
1. Indole 3 acetamide amidohydrolase, EC 3.5.1.4
   H2O + ind3acam -> Ammonium + Indole 3 acetate  (cytosol)
   Genes: Lelliottia_amnigena_S16_bc16__testmultiplegenomes.RAST.CDS.1546 or Lelliottia_amnigena_S16_bc16__testmultiplegenomes.RAST.CDS.1170 or Lelliottia_amnigena_S16_bc16__testmultiplegenomes.RAST.CDS.1169
2. R04293
   2 Amino 3 carboxymuconate semialdehyde -> H2O + Quinolinate  (cytosol)
   Genes: unknown gene

Selenocompound metabolism
1. ATP selenide water phosphotransferase, EC 2.7.9.3
   ATP + H2O + Selenide -> 2 H+ + Phosphate + AMP + Selenophosphate  (cytosol)
   Genes: Lelliottia_amnigena_S16_bc16__testmultiplegenomes.RAST.CDS.574

aminopropanol phosphate biosynthesis II
1. R03758
   H+ + L-2-Amino-3-oxobutanoate -> CO2 + Aminoacetone  (cytosol)
   Genes: Lelliottia_amnigena_S16_bc16__testmultiplegenomes.RAST.CDS.150

Cyanoamino acid metabolism
1. 5 Glutamyl peptide amino acid 5 glutamyltransferase, EC 2.3.2.2
   L-Glutamate + L-3-Cyanoalanine <-> H2O + Gamma-Glutamyl-beta-cyanoalanine  (cytosol)
   Genes: Lelliottia_amnigena_S16_bc16__testmultiplegenomes.RAST.CDS.2739 or Lelliottia_amnigena_S16_bc16__testmultiplegenomes.RAST.CDS.1547

Styrene degradation
1. R05551, EC 3.5.1.4
   H2O + Acrylamide -> Ammonium + Acrylic acid  (cytosol)
   Genes: Lelliottia_amnigena_S16_bc16__testmultiplegenomes.RAST.CDS.1170 or Lelliottia_amnigena_S16_bc16__testmultiplegenomes.RAST.CDS.1546 or Lelliottia_amnigena_S16_bc16__testmultiplegenomes.RAST.CDS.1169

rubber biosynthesis
1. Farnesyl diphosphate Isopentenyl diphosphate farnesyl cistransferase, EC 2.5.1.-
   Isopentenyl diphosphate + Farnesyl diphosphate -> H+ + Diphosphate + Trans,trans,cis-Geranylgeranyl diphosphate  (cytosol)
   Genes: Lelliottia_amnigena_S16_bc16__testmultiplegenomes.RAST.CDS.1594

Butirosin and neomycin biosynthesis
1. FMNH2 NADP plus oxidoreductase, EC 1.5.1.-, 1.5.1.29, 1.5.1.38
   2 H+ + Nicotinamide adenine dinucleotide phosphate - reduced + FMN -> Nicotinamide adenine dinucleotide phosphate + Reduced FMN  (cytosol)
   Genes: Lelliottia_amnigena_S16_bc16__testmultiplegenomes.RAST.CDS.838

ketogluconate metabolism
1. 2 dehydro D gluconate NADP plus 2 oxidoreductase, EC 1.1.1.274
   Nicotinamide adenine dinucleotide phosphate + 2-Dehydro-D-gluconate <-> H+ + Nicotinamide adenine dinucleotide phosphate - reduced + 2,5-diketo-D-gluconate  (cytosol)
   Genes: Lelliottia_amnigena_S16_bc16__testmultiplegenomes.RAST.CDS.3183

superpathway of purine nucleotides de novo biosynthesis II
1. glycinamide ribonucleotide transformylase, EC 2.1.2.-
   ATP + Formate + N1-(5-Phospho-D-ribosyl)glycinamide -> H+ + ADP + Phosphate + N2-Formyl-N1-(5-phospho-D-ribosyl)glycinamide  (cytosol)
   Genes: Lelliottia_amnigena_S16_bc16__testmultiplegenomes.RAST.CDS.4461 or Lelliottia_amnigena_S16_bc16__testmultiplegenomes.RAST.CDS.4460

formaldehyde oxidation II (glutathione-dependent)
1. S hydroxymethylglutathione NADP plus oxidoreductase, EC 1.1.1.284
   Nicotinamide adenine dinucleotide phosphate + Hydroxymethylglutathione <-> H+ + Nicotinamide adenine dinucleotide phosphate - reduced + S-Formylglutathione  (cytosol)
   Genes: Lelliottia_amnigena_S16_bc16__testmultiplegenomes.RAST.CDS.103

adenosylcobalamin biosynthesis II (aerobic)
1. S adenosyl L methionine uroporphyrinogen III C methyltransferase, EC 2.1.1.107
   S-Adenosyl-L-methionine + Uroporphyrinogen III <-> H+ + S-Adenosyl-L-homocysteine + pre1  (cytosol)
   Genes: Lelliottia_amnigena_S16_bc16__testmultiplegenomes.RAST.CDS.2804
2. S adenosyl L methionine precorrin 1 C methyltransferase, EC 2.1.1.107
   S-Adenosyl-L-methionine + pre1 <-> S-Adenosyl-L-homocysteine + Dihydrosirohydrochlorin  (cytosol)
   Genes: Lelliottia_amnigena_S16_bc16__testmultiplegenomes.RAST.CDS.2804

ophiobolin F biosynthesis
1. geranylgeranyl diphosphate isopentenyl diphosphate transtransferase, EC 2.5.1.81
   Isopentenyl diphosphate + Geranylgeranyl diphosphate -> H+ + Diphosphate + All trans Pentaprenyl diphosphate  (cytosol)
   Genes: Lelliottia_amnigena_S16_bc16__testmultiplegenomes.RAST.CDS.2995

glycerol degradation I
1. RXN0 1683cemaizeexpGLYCEROL
   Glycerol [cytosol] <-> Glycerol [extracellular space]
   Genes: Lelliottia_amnigena_S16_bc16__testmultiplegenomes.RAST.CDS.2520

long-chain fatty acid activation
1. acyl coenzyme A ligase, EC 6.2.1.3
   ATP + Coenzyme A + Tetradecanoate (n-C14:0) -> H+ + Diphosphate + AMP + Tetradecanoyl-CoA (n-C14:0CoA)  (cytosol)
   Genes: Lelliottia_amnigena_S16_bc16__testmultiplegenomes.RAST.CDS.350 or Lelliottia_amnigena_S16_bc16__testmultiplegenomes.RAST.CDS.4511 or Lelliottia_amnigena_S16_bc16__testmultiplegenomes.RAST.CDS.351
2. acyl coenzyme A ligase, EC 6.2.1.3
   ATP + Coenzyme A + Octadecanoate (n-C18:0) -> H+ + Diphosphate + AMP + Stearoyl-CoA (n-C18:0CoA)  (cytosol)
   Genes: Lelliottia_amnigena_S16_bc16__testmultiplegenomes.RAST.CDS.350 or Lelliottia_amnigena_S16_bc16__testmultiplegenomes.RAST.CDS.351 or Lelliottia_amnigena_S16_bc16__testmultiplegenomes.RAST.CDS.4511

S-adenosyl-L-methionine cycle I
1. S ribosylhomocysteine lyase, EC 4.4.1.21
   S-Ribosyl-L-homocysteine -> 4,5-dihydroxy-2,3-pentanedione + L-Homocysteine  (cytosol)
   Genes: Lelliottia_amnigena_S16_bc16__testmultiplegenomes.RAST.CDS.3502 or Lelliottia_amnigena_S16_bc16__testmultiplegenomes.RAST.CDS.3503

Lipoic acid metabolism
1. ATP lipoate adenylyltransferase, EC 2.7.7.63
   ATP + Lipoate -> Diphosphate + Lipoyl-AMP(1-)  (cytosol)
   Genes: Lelliottia_amnigena_S16_bc16__testmultiplegenomes.RAST.CDS.1774
2. ATP lipoate adenylyltransferase, EC 2.7.7.63
   ATP + Lipoate -> Diphosphate + Lipoyl-AMP(1-)  (cytosol)
   Genes: Lelliottia_amnigena_S16_bc16__testmultiplegenomes.RAST.CDS.1774

9-decynoate biosynthesis
1. acyl acyl carrier protein synthetase n C10 0, EC 6.2.1.20
   ATP + ACP + Decanoate (n-C10:0) -> H+ + Diphosphate + AMP + Decanoyl-ACP (n-C10:0ACP)  (cytosol)
   Genes: Lelliottia_amnigena_S16_bc16__testmultiplegenomes.RAST.CDS.3376 or Lelliottia_amnigena_S16_bc16__testmultiplegenomes.RAST.CDS.669 or Lelliottia_amnigena_S16_bc16__testmultiplegenomes.RAST.CDS.3376

muropeptide degradation
1. RXN0 5228c, EC 5.1.1.-, 5.1.1.20
   L-alanine-D-glutamate <-> L-alanine-L-glutamate  (cytosol)
   Genes: Lelliottia_amnigena_S16_bc16__testmultiplegenomes.RAST.CDS.4749 or Lelliottia_amnigena_S16_bc16__testmultiplegenomes.RAST.CDS.4748

ATP biosynthesis
1. F1 ATPase, EC 3.6.3.14, 7.1.2.2
   ADP [cytosol] + Phosphate [cytosol] + 4 H+ [extracellular space] <-> ATP [cytosol] + H2O [cytosol] + 3 H+ [cytosol]
   Genes: Lelliottia_amnigena_S16_bc16__testmultiplegenomes.RAST.CDS.2422 or Lelliottia_amnigena_S16_bc16__testmultiplegenomes.RAST.CDS.2423 or (Lelliottia_amnigena_S16_bc16__testmultiplegenomes.RAST.CDS.2421 and Lelliottia_amnigena_S16_bc16__testmultiplegenomes.RAST.CDS.2418 and Lelliottia_amnigena_S16_bc16__testmultiplegenomes.RAST.CDS.2425 and Lelliottia_amnigena_S16_bc16__testmultiplegenomes.RAST.CDS.2419 and Lelliottia_amnigena_S16_bc16__testmultiplegenomes.RAST.CDS.2420 and Lelliottia_amnigena_S16_bc16__testmultiplegenomes.RAST.CDS.2417) or Lelliottia_amnigena_S16_bc16__testmultiplegenomes.RAST.CDS.2424

superpathway of histidine, purine, and pyrimidine biosynthesis
1. S dihydroorotate quinone oxidoreductase, EC 1.3.3.1, 1.3.5.2
   dhor_S + Ubiquinone-8 -> Orotate + Ubiquinol-8  (cytosol)
   Genes: Lelliottia_amnigena_S16_bc16__testmultiplegenomes.RAST.CDS.836

sporopollenin precursors biosynthesis
1. lauroyl CoA hydrolase, EC 3.1.2.2
   H2O + Dodecanoyl-CoA (n-C12:0CoA) -> H+ + Coenzyme A + Dodecanoate (n-C12:0)  (cytosol)
   Genes: Lelliottia_amnigena_S16_bc16__testmultiplegenomes.RAST.CDS.1413

Biosynthesis of unsaturated fatty acids
1. Stearoyl CoA hydrolase, EC 3.1.2.2
   H2O + Stearoyl-CoA (n-C18:0CoA) -> H+ + Coenzyme A + Octadecanoate (n-C18:0)  (cytosol)
   Genes: Lelliottia_amnigena_S16_bc16__testmultiplegenomes.RAST.CDS.1413

mixed acid fermentation
1. FHLMULTI RXNc
   H+ + Formate -> CO2 + Hydrogen  (cytosol)
   Genes: Lelliottia_amnigena_S16_bc16__testmultiplegenomes.RAST.CDS.3470 or (Lelliottia_amnigena_S16_bc16__testmultiplegenomes.RAST.CDS.3472 or Lelliottia_amnigena_S16_bc16__testmultiplegenomes.RAST.CDS.3471) or Lelliottia_amnigena_S16_bc16__testmultiplegenomes.RAST.CDS.3474 or Lelliottia_amnigena_S16_bc16__testmultiplegenomes.RAST.CDS.3473 or Lelliottia_amnigena_S16_bc16__testmultiplegenomes.RAST.CDS.3475 or Lelliottia_amnigena_S16_bc16__testmultiplegenomes.RAST.CDS.3469

glycerol-3-phosphate to cytochrome bo oxidase electron transfer
1. sn glycerol 3 phosphate ubiquinone 8 oxidoreductase, EC 1.1.5.3, 1.1.99.5
   Glycerol 3-phosphate + Ubiquinone-8 -> Dihydroxyacetone phosphate + Ubiquinol-8  (cytosol)
   Genes: Lelliottia_amnigena_S16_bc16__testmultiplegenomes.RAST.CDS.2755 or (Lelliottia_amnigena_S16_bc16__testmultiplegenomes.RAST.CDS.3951 or Lelliottia_amnigena_S16_bc16__testmultiplegenomes.RAST.CDS.3952) or (Lelliottia_amnigena_S16_bc16__testmultiplegenomes.RAST.CDS.3953 and Lelliottia_amnigena_S16_bc16__testmultiplegenomes.RAST.CDS.3954)
2. anaerobic glycerol 3 phosphate dehydrogenase, EC 1.1.5.3, 1.1.99.5
   Glycerol 3-phosphate + 2-Demethylmenaquinone 8 -> Dihydroxyacetone phosphate + 2-Demethylmenaquinol 8  (cytosol)
   Genes: Lelliottia_amnigena_S16_bc16__testmultiplegenomes.RAST.CDS.2755 or (Lelliottia_amnigena_S16_bc16__testmultiplegenomes.RAST.CDS.3953 and Lelliottia_amnigena_S16_bc16__testmultiplegenomes.RAST.CDS.3954)

L-methionine salvage from L-homocysteine
1. S methylmethionine homocysteine transmethylase, EC 2.1.1.10
   L-Homocysteine + S-Methyl-L-methionine <-> H+ + 2 L-Methionine  (cytosol)
   Genes: Lelliottia_amnigena_S16_bc16__testmultiplegenomes.RAST.CDS.1515

Lipid A-core biosynthesis (E. coli K-12)
1. RXN0 5118c, EC 2.4.-.-
   3 H+ + ADP-L-glycero-D-manno-heptose + KDO(2)-lipid (A) <-> ADP + Heptosyl-kdo2-lipidA  (cytosol)
   Genes: Lelliottia_amnigena_S16_bc16__testmultiplegenomes.RAST.CDS.2259
2. RXN0 5061c, EC 2.-.-.-
   ADP-L-glycero-D-manno-heptose + Heptosyl-kdo2-lipidA <-> ADP + Heptosyl-heptosyl-kdo2-lipidA  (cytosol)
   Genes: Lelliottia_amnigena_S16_bc16__testmultiplegenomes.RAST.CDS.2257 or Lelliottia_amnigena_S16_bc16__testmultiplegenomes.RAST.CDS.2258

superpathway of methylglyoxal degradation
1. DLACTDEHYDROGFAD RXNcmetaexpCPD 9956, EC 1.1.-.-, 1.1.2.4, 1.1.5.-
   D-Lactate + Ubiquinone-8 -> Pyruvate + Ubiquinol-8  (cytosol)
   Genes: Lelliottia_amnigena_S16_bc16__testmultiplegenomes.RAST.CDS.4047 or Lelliottia_amnigena_S16_bc16__testmultiplegenomes.RAST.CDS.144 or Lelliottia_amnigena_S16_bc16__testmultiplegenomes.RAST.CDS.143

TCA cycle VII (acetate-producers)
1. FAD dependent malate dehydrogenase, EC 1.1.5.4, 1.1.99.16
   L-Malate + Ubiquinone-8 -> Oxaloacetate + Ubiquinol-8  (cytosol)
   Genes: Lelliottia_amnigena_S16_bc16__testmultiplegenomes.RAST.CDS.3982

aerobic respiration I (cytochrome c)
1. dihydronicotinamide adenine dinucleotide coenzyme Q reductase, EC 1.6.5.2, 1.6.5.3, 1.6.5.9
   H+ + Nicotinamide adenine dinucleotide - reduced + Ubiquinone-8 -> Nicotinamide adenine dinucleotide + Ubiquinol-8  (cytosol)
   Genes: (Lelliottia_amnigena_S16_bc16__testmultiplegenomes.RAST.CDS.650 or Lelliottia_amnigena_S16_bc16__testmultiplegenomes.RAST.CDS.651 or Lelliottia_amnigena_S16_bc16__testmultiplegenomes.RAST.CDS.4883) or Lelliottia_amnigena_S16_bc16__testmultiplegenomes.RAST.CDS.2098 or Lelliottia_amnigena_S16_bc16__testmultiplegenomes.RAST.CDS.4817
2. fumarate reductase complex ie FRD involved in anaerobic respiration repressed in aerobic respiration, EC 1.3.5.1, 1.3.99.1
   Succinate + Ubiquinone-8 -> Fumarate + Ubiquinol-8  (cytosol)
   Genes: Lelliottia_amnigena_S16_bc16__testmultiplegenomes.RAST.CDS.2003 or (Lelliottia_amnigena_S16_bc16__testmultiplegenomes.RAST.CDS.1097 and Lelliottia_amnigena_S16_bc16__testmultiplegenomes.RAST.CDS.1098 and Lelliottia_amnigena_S16_bc16__testmultiplegenomes.RAST.CDS.2006 and Lelliottia_amnigena_S16_bc16__testmultiplegenomes.RAST.CDS.2005) or Lelliottia_amnigena_S16_bc16__testmultiplegenomes.RAST.CDS.1095 or Lelliottia_amnigena_S16_bc16__testmultiplegenomes.RAST.CDS.1096 or Lelliottia_amnigena_S16_bc16__testmultiplegenomes.RAST.CDS.2004

pyruvate to cytochrome bo oxidase electron transfer
1. pyruvic cytochrome b1 dehydrogenase, EC 1.2.2.2, 1.2.5.1
   H2O + Pyruvate + Ubiquinone-8 -> CO2 + Acetate + Ubiquinol-8  (cytosol)
   Genes: Lelliottia_amnigena_S16_bc16__testmultiplegenomes.RAST.CDS.924

spermine and spermidine degradation I
1. SPERMACTRAN RXNc, EC 2.3.1.57
   Acetyl-CoA + Spermidine -> H+ + Coenzyme A + N1-Acetylspermidine  (cytosol)
   Genes: Lelliottia_amnigena_S16_bc16__testmultiplegenomes.RAST.CDS.162

superpathway of phospholipid biosynthesis I (bacteria)
1. acyl CoA sn glycerol 3 phosphate 1 O acyltransferase, EC 2.3.1.15
   Glycerol 3-phosphate + Stearoyl-CoA (n-C18:0CoA) -> Coenzyme A + 1-octadecanoyl-sn-glycerol 3-phosphate  (cytosol)
   Genes: Lelliottia_amnigena_S16_bc16__testmultiplegenomes.RAST.CDS.2108

heterolactic fermentation
1. RXN 3341c, EC 1.1.1.343, 1.1.1.44
   Nicotinamide adenine dinucleotide + 6-Phospho-D-gluconate -> CO2 + Nicotinamide adenine dinucleotide - reduced + D-Ribulose 5-phosphate  (cytosol)
   Genes: Lelliottia_amnigena_S16_bc16__testmultiplegenomes.RAST.CDS.4172

thiamine diphosphate biosynthesis I (E. coli)
1. thiamin phosphate synthase, EC 2.5.1.3
   2 H+ + 2-Methyl-4-amino-5-hydroxymethylpyrimidine diphosphate + 2-[(2R,5Z)-2-Carboxy-4-methylthiazol-5(2H)-ylidene]ethyl phosphate -> Diphosphate + CO2 + Thiamin monophosphate  (cytosol)
   Genes: Lelliottia_amnigena_S16_bc16__testmultiplegenomes.RAST.CDS.2152

lipoate biosynthesis and incorporation III (Bacillus)
1. octanoyl GcvH transferase, EC 2.3.1.181
   Octanoyl-ACP (n-C8:0ACP) + Gcv-H <-> H+ + ACP + N(6)-octanoyl-L-lysine residue  (cytosol)
   Genes: Lelliottia_amnigena_S16_bc16__testmultiplegenomes.RAST.CDS.1164

L-lysine degradation VII
1. RXN 8243c
   Hydrogen peroxide + 6-Amino-2-oxohexanoate -> H2O + CO2 + 5-Aminopentanoate  (cytosol)
   Genes: unknown gene

thiazole biosynthesis II (aerobic bacteria)
1. ATP ThiS adenylyltransferase, EC 2.7.7.73, 2.7.7.M15
   Diphosphate + Adenylated-ThiS-Proteins -> ATP + C-terminal Gly-Gly residue  (cytosol)
   Genes: Lelliottia_amnigena_S16_bc16__testmultiplegenomes.RAST.CDS.2154 or Lelliottia_amnigena_S16_bc16__testmultiplegenomes.RAST.CDS.2153

guanylyl molybdenum cofactor biosynthesis
1. MobA, EC 2.7.7.77
   GTP + Mo-molybdopterin <-> Diphosphate + MGD  (cytosol)
   Genes: Lelliottia_amnigena_S16_bc16__testmultiplegenomes.RAST.CDS.2442

glycogen degradation I
1. maltodextrin phosphorylase, EC 2.4.1.1
   Phosphate + Maltotetraose -> D-Glucose 1-phosphate + Maltotriose  (cytosol)
   Genes: Lelliottia_amnigena_S16_bc16__testmultiplegenomes.RAST.CDS.2754 or (Lelliottia_amnigena_S16_bc16__testmultiplegenomes.RAST.CDS.2762 or Lelliottia_amnigena_S16_bc16__testmultiplegenomes.RAST.CDS.2761)

superpathway of fucose and rhamnose degradation
1. RXN0 5306c, EC 5.1.3.-, 5.1.3.32
   alpha-L-Rhamnose <-> beta-L-Rhamnose  (cytosol)
   Genes: Lelliottia_amnigena_S16_bc16__testmultiplegenomes.RAST.CDS.2485

Phosphonate and phosphinate metabolism
1. RXN0 6732c, EC 2.7.8.37
   ATP + (methyl)phosphonate -> Adenine + RPnTP  (cytosol)
   Genes: Lelliottia_amnigena_S16_bc16__testmultiplegenomes.RAST.CDS.2051 or Lelliottia_amnigena_S16_bc16__testmultiplegenomes.RAST.CDS.2052 or Lelliottia_amnigena_S16_bc16__testmultiplegenomes.RAST.CDS.2055 or Lelliottia_amnigena_S16_bc16__testmultiplegenomes.RAST.CDS.2050
2. RXN0 6733c, EC 3.6.1.63
   H2O + RPnTP -> 2 H+ + Diphosphate + 1-O-(methylphosphinato)-5-O-phosphonato-alpha-D-ribofuranose  (cytosol)
   Genes: Lelliottia_amnigena_S16_bc16__testmultiplegenomes.RAST.CDS.2056

biotin biosynthesis II
1. L lysine 8 amino 7 oxononanoate aminotransferase, EC 2.6.1.105
   L-Lysine + 8-Amino-7-oxononanoate <-> 7,8-Diaminononanoate + L 2 Aminoadipate 6 semialdehyde  (cytosol)
   Genes: Lelliottia_amnigena_S16_bc16__testmultiplegenomes.RAST.CDS.1042 or Lelliottia_amnigena_S16_bc16__testmultiplegenomes.RAST.CDS.1041

bis(guanylyl molybdenum cofactor) biosynthesis
1. R_rxn41683
   H+ + M02488 + Mo-molybdopterin <-> H2O + bis(molybdenum cofactor)  (cytosol)
   Genes: Lelliottia_amnigena_S16_bc16__testmultiplegenomes.RAST.CDS.2442
2. R_rxn44539, EC 2.7.7.77
   2 GTP + bis(molybdenum cofactor) <-> 2 Diphosphate + bis(guanylyl molybdopterin) cofactor  (cytosol)
   Genes: Lelliottia_amnigena_S16_bc16__testmultiplegenomes.RAST.CDS.2442

thiazole biosynthesis I (facultative anaerobic bacteria)
1. R_rxn42709, EC 4.1.99.19
   Nicotinamide adenine dinucleotide phosphate - reduced + S-Adenosyl-L-methionine + L-Tyrosine <-> Nicotinamide adenine dinucleotide phosphate + L-Methionine + 5'-Deoxyadenosine + imogly + P-Cresol  (cytosol)
   Genes: Lelliottia_amnigena_S16_bc16__testmultiplegenomes.RAST.CDS.2156

arsenic detoxification (yeast)
1. arsenite proton antiport
   H+ [extracellular space] + Arsenite [cytosol] <-> H+ [cytosol] + Arsenite [extracellular space]
   Genes: Lelliottia_amnigena_S16_bc16__testmultiplegenomes.RAST.CDS.508

methylerythritol phosphate pathway I
1. R_rxn43581, EC 1.17.7.3
   H2O + 1-hydroxy-2-methyl-2-(E)-butenyl 4-diphosphate + Oxidized-flavodoxins <-> 2 H+ + 2-C-methyl-D-erythritol 2,4-cyclodiphosphate + Reduced-flavodoxins  (cytosol)
   Genes: Lelliottia_amnigena_S16_bc16__testmultiplegenomes.RAST.CDS.3738

methanogenesis from H2 and CO2
1. R_rxn46184, EC 1.2.7.12
   H2O + 2 Oxidized ferredoxin + Formyl-methanofurans <-> H+ + CO2 + 2 Reduced ferredoxin + Methanofurans  (cytosol)
   Genes: Lelliottia_amnigena_S16_bc16__testmultiplegenomes.RAST.CDS.2407

prenylated FMNH2 biosynthesis
1. R_rxn46694, EC 2.5.1.129
   Reduced FMN + DMAP <-> Phosphate + 3,3,4,5-tetramethyl-7-[(2S,3S,4R)-2,3,4-trihydroxy-5-(phosphonatooxy)pentyl]-2,3-dihydro-1H,7H-naphtho[1,8-fg]pteridine-9,11(8H,10H)-dione  (cytosol)
   Genes: Lelliottia_amnigena_S16_bc16__testmultiplegenomes.RAST.CDS.3889